RNA biosynthesis > transcriptional regulation > transcription factor (PHD)
Sorghum bicolor, MapMan bin assignment (PLAZA 5.0)

Identifier: 15.5.29
Parent bin: RNA biosynthesis > transcriptional regulation

Genes assigned to this bin (7):
- LOC8060007 (PHD finger protein MALE MEIOCYTE DEATH 1)
- LOC8063124 (PHD finger protein At1g33420)
- LOC8071557 (PHD finger protein At1g33420)
- LOC8072263 (DDT domain-containing protein PTM)
- LOC8074876 (DDT domain-containing protein PTM)
- LOC8081023 (PHD finger protein PERSISTENT TAPETAL CELL 1)
- LOC8085842 (DDT domain-containing protein PTM)
